Pathway: Thiamine metabolism - Streptomyces violaceusniger
KEGG pathway svl00730
Organism: Streptomyces violaceusniger (Prokaryotes > Bacteria > Actinomycetota > Streptomyces)
The steps and any description are KEGG's general ones. This genome's genes are matched to them by orthology.
Class: Metabolism > Metabolism of cofactors and vitamins

Thiamine biosynthesis, prokaryotes, AIR (+ DXP/glycine) => TMP/TPP (module M00895, partly present):
1. Sulfur-carrier protein => Adenylyl-[sulfur-carrier protein]. Reaction R07459. No gene is listed for this step.
2. Adenylyl-[sulfur-carrier protein] => Thiocarboxy-[sulfur-carrier protein]. Reaction R07461. No gene is listed for this step.
3. New starting compound: Glycine => Iminoglycine. Glycine + Oxygen <=> Iminoglycine + Hydrogen peroxide (R07463, EC 1.4.3.19). Catalysed by glycine oxidase: Strvi_7190.
4. 1-Deoxy-D-xylulose 5-phosphate + Iminoglycine + Thiocarboxy-[sulfur-carrier protein] => 2-[(2R,5Z)-2-Carboxy-4-methylthiazol-5(2H)-ylidene]ethyl phosphate. 1-Deoxy-D-xylulose 5-phosphate + Iminoglycine + Thiocarboxy-[sulfur-carrier protein] <=> 2-[(2R,5Z)-2-Carboxy-4-methylthiazol-5(2H)-ylidene]ethyl phosphate + Sulfur-carrier protein + 2 H2O (R10247, EC 2.8.1.10). Catalysed by thiazole synthase: Strvi_7192.
5. 2-[(2R,5Z)-2-Carboxy-4-methylthiazol-5(2H)-ylidene]ethyl phosphate => 2-(2-Carboxy-4-methylthiazol-5-yl)ethyl phosphate. Reaction R09977. No gene is listed for this step.
6. New starting compound: Aminoimidazole ribotide => 4-Amino-2-methyl-5-(phosphooxymethyl)pyrimidine. Aminoimidazole ribotide + S-Adenosyl-L-methionine <=> 4-Amino-2-methyl-5-(phosphooxymethyl)pyrimidine + 5'-Deoxyadenosine + L-Methionine + Formate + CO (R03472, EC 4.1.99.17). Catalysed by phosphomethylpyrimidine synthase: Strvi_9182.
7. 4-Amino-2-methyl-5-(phosphooxymethyl)pyrimidine => 4-Amino-5-hydroxymethyl-2-methylpyrimidine diphosphate. ATP + 4-Amino-2-methyl-5-(phosphooxymethyl)pyrimidine <=> ADP + 4-Amino-5-hydroxymethyl-2-methylpyrimidine diphosphate (R04509, EC 2.7.4.7). Catalysed by hydroxymethylpyrimidine/phosphomethylpyrimidine kinase: Strvi_1915.
8. 4-Amino-5-hydroxymethyl-2-methylpyrimidine diphosphate + 2-(2-Carboxy-4-methylthiazol-5-yl)ethyl phosphate => Thiamin monophosphate. 4-Amino-5-hydroxymethyl-2-methylpyrimidine diphosphate + 2-(2-Carboxy-4-methylthiazol-5-yl)ethyl phosphate <=> Thiamin monophosphate + Diphosphate + CO2 (R10712, EC 2.5.1.3). Catalysed by thiamine-phosphate pyrophosphorylase: Strvi_7187.
9. Thiamin monophosphate => Thiamin diphosphate. ATP + Thiamin monophosphate <=> ADP + Thiamin diphosphate (R00617, EC 2.7.4.16). Catalysed by thiamine-monophosphate kinase: Strvi_1914.

Thiamine salvage pathway, HMP/HET => TMP (module M00899, partly present):
1. 5-(2-Hydroxyethyl)-4-methylthiazole => 4-Methyl-5-(2-phosphooxyethyl)thiazole. Reaction R04448. No gene is listed for this step.
2. New starting compound: 4-Amino-5-hydroxymethyl-2-methylpyrimidine => 4-Amino-2-methyl-5-(phosphooxymethyl)pyrimidine. ATP + 4-Amino-5-hydroxymethyl-2-methylpyrimidine <=> ADP + 4-Amino-2-methyl-5-(phosphooxymethyl)pyrimidine (R03471, EC 2.7.1.49). Catalysed by hydroxymethylpyrimidine/phosphomethylpyrimidine kinase: Strvi_1915.
3. 4-Amino-2-methyl-5-(phosphooxymethyl)pyrimidine => 4-Amino-5-hydroxymethyl-2-methylpyrimidine diphosphate. Reaction R04509 (Strvi_1915), as in step 7 of module M00895.
4. 4-Amino-5-hydroxymethyl-2-methylpyrimidine diphosphate + 4-Methyl-5-(2-phosphooxyethyl)thiazole => Thiamin monophosphate. 4-Amino-5-hydroxymethyl-2-methylpyrimidine diphosphate + 4-Methyl-5-(2-phosphooxyethyl)thiazole <=> Diphosphate + Thiamin monophosphate (R03223, EC 2.5.1.3). Catalysed by thiamine-phosphate pyrophosphorylase: Strvi_7187.

Further reactions:
Thiamin monophosphate => Thiamine. Thiamin monophosphate + H2O <=> Thiamine + Orthophosphate (R02135, EC 3.1.3.100). Catalysed by ribosome biogenesis GTPase / thiamine phosphate phosphatase: Strvi_2382, Strvi_1531.
Thiamin diphosphate => Thiamin monophosphate. Thiamin diphosphate + H2O <=> Thiamin monophosphate + Orthophosphate (R00615, EC 3.6.1.-). Catalysed by ribosome biogenesis GTPase / thiamine phosphate phosphatase: Strvi_2382, Strvi_1531.
Thiamin diphosphate => Thiamin triphosphate. Thiamin diphosphate + ADP <=> Thiamin triphosphate + AMP (R11319, EC 2.7.4.3). Catalysed by adenylate kinase: Strvi_0894.
D-Glyceraldehyde 3-phosphate + Pyruvate => 1-Deoxy-D-xylulose 5-phosphate. Pyruvate + D-Glyceraldehyde 3-phosphate <=> 1-Deoxy-D-xylulose 5-phosphate + CO2 (R05636, EC 2.2.1.7). Catalysed by 1-deoxy-D-xylulose-5-phosphate synthase: Strvi_2291, Strvi_2871, Strvi_4656.
[Enzyme]-cysteine + L-Cysteine => [Enzyme]-S-sulfanylcysteine. [Enzyme]-cysteine + L-Cysteine <=> [Enzyme]-S-sulfanylcysteine + L-Alanine (R07460, EC 2.8.1.7). Catalysed by cysteine desulfurase: Strvi_1833, Strvi_7237.
